Organism: Tsuneonella dongtanensis. Proteins placed by automatic annotation (unreviewed entries).

Sub-pathway: 7,8-dihydroneopterin triphosphate from GTP
Step 1 of 1: GTP cyclohydrolase I (EC 3.5.4.16). Genes: folE (A6F68_01910, A0A1B2AE41)
  GTP + H2O = 7,8-dihydroneopterin 3'-triphosphate + formate + H(+) [RHEA:17473]

Pathway: 7,8-dihydroneopterin triphosphate biosynthesis (cofactor biosynthesis) in Tsuneonella dongtanensis.
